Tetrahydrofolate interconversion in Aurantimicrobium photophilum

Class: One-carbon metabolism. Proteins placed by automatic annotation (unreviewed entries).

Member: glycine hydroxymethyltransferase (EC 2.1.2.1). Genes: glyA (AURMO_01464, A0A2Z3RZS0)
  (6R)-5,10-methylene-5,6,7,8-tetrahydrofolate + glycine + H2O = (6S)-5,6,7,8-tetrahydrofolate + L-serine [RHEA:15481]
Member: methylenetetrahydrofolate reductase (NADH) (EC 1.5.1.54); methylenetetrahydrofolate reductase [NAD(P)H] (EC 1.5.1.20). Genes: AURMO_01033 (A0A2Z3RYM1)
  (6S)-5-methyl-5,6,7,8-tetrahydrofolate + NAD(+) = (6R)-5,10-methylene-5,6,7,8-tetrahydrofolate + NADH + H(+) [RHEA:19821]
Member: methenyltetrahydrofolate cyclohydrolase (EC 3.5.4.9); methylenetetrahydrofolate dehydrogenase (NADP(+)) (EC 1.5.1.5). Genes: folD (AURMO_01463, A0A2Z3S000)
  (6R)-5,10-methenyltetrahydrofolate + H2O = (6R)-10-formyltetrahydrofolate + H(+) [RHEA:23700]
  (6R)-5,10-methylene-5,6,7,8-tetrahydrofolate + NADP(+) = (6R)-5,10-methenyltetrahydrofolate + NADPH [RHEA:22812]
